Tricarboxylic acid cycle in Zymoseptoria tritici ST99CH_3D7

Class: Carbohydrate metabolism. Proteins placed by automatic annotation (unreviewed entries).

Sub-pathway: succinate from succinyl-CoA (ligase route)
Step 1 of 1: succinate--CoA ligase (ADP-forming) (EC 6.2.1.5). Genes: ZT3D7_G4146 (A0A1X7RNL3), ZT3D7_G8501 (A0A1X7S101)
  succinate + ATP + CoA = succinyl-CoA + ADP + phosphate [RHEA:17661]

Sub-pathway: fumarate from succinate (eukaryal route)
Step 1 of 1: succinate dehydrogenase (EC 1.3.5.1). Genes: ZT3D7_G1462 (A0A1X7RFW3), ZT3D7_G5393 (A0A1X7RSM2), ZT3D7_G7759 (A0A1X7RYU5)
  a quinone + succinate = fumarate + a quinol [RHEA:40523]
